# Lipid metabolism > lipid trafficking

Organism: Utricularia gibba
Source: MapMan bin assignment (PLAZA 5.0)

Lipid metabolism > lipid trafficking > endoplasmic reticulum-plasma membrane lipid transfer (4):
unitig_0.g2086 unitig_0.g822 unitig_578.g16387 unitig_747.g21530

Lipid metabolism > lipid trafficking > endoplasmic reticulum-plastid lipid transfer (22):
unitig_62.g23754, unitig_578.g16136, unitig_899.g15488, unitig_748.g7486, unitig_0.g1589, unitig_22.g5461, unitig_62.g23708, unitig_88.g27590, unitig_746.g26850, unitig_62.g23780, unitig_32.g11477, unitig_26.g10276, unitig_736.g22742, unitig_22.g5539, unitig_37.g12194, unitig_748.g7611, unitig_746.g26851, unitig_46.g18491, unitig_22.g5460, unitig_8.g3216, unitig_62.g23564, unitig_747.g21368

Lipid metabolism > lipid trafficking > fatty acid export protein (FAX) (3):
unitig_62.g23280, unitig_749.g14093, unitig_26.g9059

Lipid metabolism > lipid trafficking > fatty acid transporter (ABCA) (1):
- unitig_750.g28500

Identifier: 5.8
Parent bin: Lipid metabolism
Child terms with annotated genes: Lipid metabolism > lipid trafficking > endoplasmic reticulum-plasma membrane lipid transfer (4); Lipid metabolism > lipid trafficking > endoplasmic reticulum-plastid lipid transfer (22); Lipid metabolism > lipid trafficking > fatty acid export protein (FAX) (3); Lipid metabolism > lipid trafficking > fatty acid transporter (ABCA) (1)
